One subsystem of Roseitalea-porphyridii (paromita98/RECONSTRUCTION-OF-GENOME-SCALE-METABOLIC-MODEL), a genome-scale metabolic model of Roseitalea porphyridii: 5 reactions and 4 genes.

1. L-histidine ammonia-lyase (urocanate-forming), EC 4.3.1.3
   L-Histidine => NH3 + Urocanate  (cytosol)
   Genes: NZ_CP036532_1_17916_19439

2. 4,5-Dihydro-4-oxo-5-imidazolepropanoate hydro-lyase, EC 4.2.1.49
   H2O + Urocanate => H+ + 4-Imidazolone-5-propanoate  (cytosol)
   Genes: NZ_CP036532_1_19480_21144

3. 4-imidazolone-5-propanoate amidohydrolase, EC 3.5.2.7
   H2O + H+ + 4-Imidazolone-5-propanoate => N-Formimino-L-glutamate  (cytosol)
   Genes: NZ_CP036532_1_16712_17911

4. N-Formimino-L-glutamate iminohydrolase, EC 3.5.3.13
   H2O + N-Formimino-L-glutamate <=> NH3 + N-Formyl-L-glutamate  (cytosol)
   Genes: NZ_CP036532_1_16597_15263

5. N-Formyl-L-glutamate amidohydrolase, EC 3.5.1.68
   H2O + N-Formyl-L-glutamate => L-Glutamate + Formate  (cytosol)

Genes: NZ_CP036532_1_17916_19439, NZ_CP036532_1_16597_15263, NZ_CP036532_1_16712_17911, NZ_CP036532_1_19480_21144

Subsystem: L-histidine degradation II